Betaine biosynthesis via choline pathway in Neisseria musculi

Class: Amine and polyamine biosynthesis. Proteins placed by automatic annotation (unreviewed entries).

Sub-pathway: betaine aldehyde from choline (cytochrome c reductase route)
Step 1 of 1: choline dehydrogenase (EC 1.1.99.1). Genes: betA (H7A79_1856, A0A7H1M8B4)
  choline + A = betaine aldehyde + AH2 [RHEA:17433]
